MapMan bin: Protein homeostasis > protein quality control > plastidial Hsp70 chaperone system > co-chaperone (Hsp40)
Species: Marchantia polymorpha
Database: MapMan bin assignment (MapMan store resource 538)
Identifier: 19.1.4.2
Parent bin: Protein homeostasis > protein quality control > plastidial Hsp70 chaperone system

Genes assigned to this bin (2):
- mapoly0020s0120
- mapoly0030s0106
